Methane metabolism - Campylobacter porcelli
KEGG pathway camy00680
Organism: Campylobacter porcelli (Prokaryotes > Bacteria > Campylobacterota > Campylobacter)
Projected from a reference pathway through KEGG orthologs, so not all of it need apply to this organism.
Class: Metabolism > Energy metabolism

## Serine biosynthesis, glycerate-3P => serine (module M00020, complete in this genome)
(1) 3-Phospho-D-glycerate => 3-Phosphonooxypyruvate. 3-Phospho-D-glycerate + NAD+ <=> 3-Phosphonooxypyruvate + NADH + H+ (R01513, EC 1.1.1.95). Catalysed by D-3-phosphoglycerate dehydrogenase / 2-oxoglutarate reductase: serA (CSUIS_0696).
(2) 3-Phosphonooxypyruvate => O-Phospho-L-serine. O-Phospho-L-serine + 2-Oxoglutarate <=> 3-Phosphonooxypyruvate + L-Glutamate (R04173, EC 2.6.1.52). Catalysed by phosphoserine aminotransferase: serC (CSUIS_0182).
(3) O-Phospho-L-serine => L-Serine. O-Phospho-L-serine + H2O <=> L-Serine + Orthophosphate (R00582, EC 3.1.3.3). Catalysed by phosphoserine phosphatase: serB (CSUIS_0241).

## Formaldehyde assimilation, xylulose monophosphate pathway (module M00344, partly present)
(1) Formaldehyde => Glycerone. Reaction R01440. No gene is listed for this step.
(2) Glycerone => Glycerone phosphate. Reaction R01011. No gene is listed for this step.
(3) Glycerone phosphate <=> D-Fructose 1,6-bisphosphate. D-Fructose 1,6-bisphosphate <=> Glycerone phosphate + D-Glyceraldehyde 3-phosphate (R01068, EC 4.1.2.13). Catalysed by fructose-bisphosphate aldolase, class II: fbaA (CSUIS_1086).
(4) D-Fructose 1,6-bisphosphate => D-Fructose 6-phosphate. D-Fructose 1,6-bisphosphate + H2O <=> D-Fructose 6-phosphate + Orthophosphate (R00762, EC 3.1.3.11). Catalysed by fructose-1,6-bisphosphatase I: fbp (CSUIS_1005).

## Further reactions
  Glycine => L-Serine. 5,10-Methylenetetrahydrofolate + Glycine + H2O <=> Tetrahydrofolate + L-Serine (R00945, EC 2.1.2.1). Catalysed by glycine hydroxymethyltransferase: glyA (CSUIS_0762).
  2-Phospho-D-glycerate <=> Phosphoenolpyruvate. 2-Phospho-D-glycerate <=> Phosphoenolpyruvate + H2O (R00658, EC 4.2.1.11). Catalysed by enolase 1/2/3: eno (CSUIS_0105).
  Oxaloacetate => (S)-Malate. (S)-Malate + NAD+ <=> Oxaloacetate + NADH + H+ (R00342, EC 1.1.1.37). Catalysed by malate dehydrogenase: mdh (CSUIS_0901).
  Acetate <=> Acetyl phosphate. ATP + Acetate <=> ADP + Acetyl phosphate (R00315, EC 2.7.2.1). Catalysed by acetate kinase: ackA (CSUIS_0285).
  Acetyl phosphate <=> Acetyl-CoA. Acetyl-CoA + Orthophosphate <=> CoA + Acetyl phosphate (R00230, EC 2.3.1.8). Catalysed by phosphate acetyltransferase: pta (CSUIS_0286).
  (2R)-3-Sulfolactate => 3-Sulfopyruvate. (2R)-3-Sulfolactate + NAD+ <=> 3-Sulfopyruvate + NADH + H+ (R07136, EC 1.1.1.37). Catalysed by malate dehydrogenase: mdh.
  L-Serine => 5,10-Methylenetetrahydromethanopterin. L-Serine + 5,6,7,8-Tetrahydromethanopterin <=> 5,10-Methylenetetrahydromethanopterin + Glycine + H2O (R09099, EC 2.1.2.1). Catalysed by glycine hydroxymethyltransferase: glyA.
  2-Phospho-D-glycerate <=> 3-Phospho-D-glycerate (R01518, EC 5.4.2.12). Catalysed by 2,3-bisphosphoglycerate-independent phosphoglycerate mutase: pgm (CSUIS_1251).
  Trimethylamine N-oxide => Trimethylamine. Trimethylamine + 2 Ferricytochrome c + H2O <=> Trimethylamine N-oxide + 2 Ferrocytochrome c + 2 H+ (R02560, EC 1.7.2.3). Catalysed by trimethylamine-N-oxide reductase (cytochrome c): CSUIS_1629.

## Modules complete in this genome
  Serine biosynthesis, glycerate-3P => serine (M00020)
